A KEGG organism pathway
Organism: Candidatus Solibacter usitatus (Prokaryotes > Bacteria > Acidobacteriota > Solibacter)
Genes are placed on KEGG's reference pathway by orthology. The organism may not use every step.

[Reactions]
* Cycloartenol => 24-Methylidenecycloartanol. Cycloartenol + S-Adenosyl-L-methionine <=> 24-Methylidenecycloartanol + S-Adenosyl-L-homocysteine (R07481, EC 2.1.1.41). Catalysed by sterol 24-C-methyltransferase: Acid_3267.
* Zymosterol => Fecosterol. S-Adenosyl-L-methionine + Zymosterol <=> S-Adenosyl-L-homocysteine + Fecosterol (R04427, EC 2.1.1.41). Catalysed by sterol 24-C-methyltransferase: Acid_3267.

Name of this pathway: Steroid biosynthesis - Candidatus Solibacter usitatus
KEGG pathway sus00100
Class: Metabolism > Lipid metabolism
